Organism: Hanseniaspora opuntiae. Proteins placed by automatic annotation (unreviewed entries).

Member: 2-methoxy-6-polyprenyl-1,4-benzoquinol methylase (EC 2.1.1.201). Genes: COQ5 (AWRI3578_g1944, A0A1E5RL41)
  a 2-methoxy-6-(all-trans-polyprenyl)benzene-1,4-diol + S-adenosyl-L-methionine = a 5-methoxy-2-methyl-3-(all-trans-polyprenyl)benzene-1,4-diol + S-adenosyl-L-homocysteine + H(+) [RHEA:28286]
Member: 3-demethylubiquinol 3-O-methyltransferase (EC 2.1.1.64); polyprenyldihydroxybenzoate methyltransferase (EC 2.1.1.114). Genes: COQ3 (AWRI3578_g1557, A0A1E5RLZ2)
  a 3-demethylubiquinol + S-adenosyl-L-methionine = a ubiquinol + S-adenosyl-L-homocysteine + H(+) [RHEA:44380]
  a 3-demethylubiquinone + S-adenosyl-L-methionine = a ubiquinone + S-adenosyl-L-homocysteine [RHEA:81215]
  a 3,4-dihydroxy-5-(all-trans-polyprenyl)benzoate + S-adenosyl-L-methionine = a 4-hydroxy-3-methoxy-5-(all-trans-polyprenyl)benzoate + S-adenosyl-L-homocysteine + H(+) [RHEA:44452]
Member: 4-hydroxybenzoate polyprenyltransferase (EC 2.5.1.39). Genes: COQ2 (AWRI3578_g3133, A0A1E5R9G2)
  an all-trans-polyprenyl diphosphate + 4-hydroxybenzoate = a 4-hydroxy-3-(all-trans-polyprenyl)benzoate + diphosphate [RHEA:44504]
Member: 3-demethoxyubiquinol 3-hydroxylase (EC 1.14.99.60). Genes: COQ7 (AWRI3578_g4092, A0A1E5R2U9)
  a 5-methoxy-2-methyl-3-(all-trans-polyprenyl)benzene-1,4-diol + AH2 + O2 = a 3-demethylubiquinol + A + H2O [RHEA:50908]

Pathway: ubiquinone biosynthesis (cofactor biosynthesis) in Hanseniaspora opuntiae.
